Organism: Amborella trichopoda
Source: MapMan bin assignment (PLAZA 5.0)

Genes assigned to this bin (2):
- ATR0680G092
- ATR0752G160

MapMan bin: Photosynthesis > calvin cycle > ribulose-1,5-bisphosphat carboxylase/oxygenase (RuBisCo) activity > RuBisCo assembly > CPN60 chaperonin heterodimer > subunit alpha
Identifier: 1.2.1.2.1.1
Parent bin: Photosynthesis > calvin cycle > ribulose-1,5-bisphosphat carboxylase/oxygenase (RuBisCo) activity > RuBisCo assembly > CPN60 chaperonin heterodimer
